Exchange and demand reactions in Fulvimarina manganoxydans CGMCC 1 10972
Subsystem of EMBL GEMs Fulvimarina manganoxydans CGMCC 1 10972, a genome-scale metabolic model of Fulvimarina manganoxydans CGMCC 1 10972. It holds 144 reactions.

Boundary reactions, extracellular space, both ways: D-Glucose; H2O; H+; 2-Phosphoglycolate; L-Leucine; 3'-AMP; 3'-cmp; 3'-GMP; 3'-UMP; 4-Hydroxybenzoate; L-Alanine; Chloride; Dextrin; L-Arabinose; L Arabinitol; Acetaldehyde; Acetate; Choline; Phosphate; Ammonium; Adenine; Agmatine; L-Malate; D-Alanine; Glycine; L-Threonine; Allantoin; Cys-Gly; Maltose; N-Acetyl-D-glucosamine(anhydrous)N-Acetylmuramic acid; D Arabinose; Fe3+; L-Lysine; L-Aspartate; Potassium; L-Proline; Methanol; Butanol; Butyrate (n-C4:0); Benzoate; Calcium; Catechol; Choline sulfate; Citrate; Magnesium; Mn2+; Co2+; Zinc; Succinate; Formate; Oxalate; CO2; Cu2+; Cu+; Cyanate; O2; L-Glutamate; Decanoate (n-C10:0); Deoxyribose; D-Serine; 1-deoxy-D-xylulose; Phosphoethanolamine KDO(2)-lipid (A); Ethanolamine; Ethanol; H2; Fe2+; Enterochelin; Folate; D-Fructose; Fumarate; Sn-Glycero-3-phosphocholine; Beta D-Galactose; L-Galactonate; D-Galactonate; D Galactarate; D-Galactarate; Galactitol; Reduced glutathione; D-Gluconate; D-Glucuronate; Glycine betaine; Glycerol; Guanine; Hydrogen sulfide; Hexanesulfonate; L-Histidine; 4-Hydroxyphenylacetate; 3-(3-hydroxy-phenyl)propionate; Hypoxanthine; Taurine; L-Isoleucine; KDO(2)-lipid IV(A); D-Malate; Maltoheptaose; D-Mannose 1-phosphate; Two linked disacharide pentapeptide murein units (uncrosslinked, middle of chain); Two disacharide linked murein units, pentapeptide crosslinked tetrapeptide (A2pm->D-ala) (middle of chain); Three disacharide linked murein units (pentapeptide crosslinked tetrapeptide (A2pm->D-ala) tetrapeptide corsslinked tetrapeptide (A2pm->D-ala)) (middle of chain); Two disacharide linked murein units, tetrapeptide corsslinked tetrapeptide (A2pm->D-ala) (middle of chain); Three disacharide linked murein units (tetrapeptide crosslinked tetrapeptide (A2pm->D-ala) & tetrapeptide corsslinked tetrapeptide (A2pm->D-ala)) (middle of chain); Two linked disacharide pentapeptide and tetrapeptide murein units (uncrosslinked, middle of chain); Two linked disacharide tetrapeptide murein units (uncrosslinked, middle of chain); Two linked disacharide tetrapeptide and tripeptide murein units (uncrosslinked, middle of chain); Two linked disacharide pentapeptide and tripeptide murein units (uncrosslinked, middle of chain); L-Methionine; Molybdate; Nitrite; Nitrate; Undecaprenyl diphosphate galactose-rhamnose-mannose-abequose-acetyl; Octanoate (n-C8:0); Propionate (n-C3:0); L-Prolinylglycine; Putrescine; Pyridoxine; Pyruvate; Sulfate; L-Valine; Ribitol; Spermidine; Urea; D-Ribose; L-Rhamnose; Salmochelin-S4; D-Sorbitol; Shikimate; Sulfite; Sulfur; L-tartrate; Toluene; Trehalose; Thiosulfate; Uracil; Xanthine; Xylan (12 backbone units, 3 glcur side chain); Xylan (4 backbone units, 1 glcur side chain); Xylan (8 backbone units, 2 glcur side chain); D-Xylose.
Boundary reactions, cytosol, leaves the system: 2-Octaprenyl-6-hydroxyphenol; 4-Hydroxy-benzyl alcohol; 5'-deoxyribose; Bis-molybdopterin guanine dinucleotide; Heme O; Lipoate (protein bound); Siroheme.